Organism: Xenorhabdus beddingii. Proteins placed by automatic annotation (unreviewed entries).

Sub-pathway: (R)-pantoate from 3-methyl-2-oxobutanoate
Step 1 of 2: 3-methyl-2-oxobutanoate hydroxymethyltransferase (EC 2.1.2.11). Genes: panB (Xbed_00180, A0A1Y2SVN1)
  (6R)-5,10-methylene-5,6,7,8-tetrahydrofolate + 3-methyl-2-oxobutanoate + H2O = 2-dehydropantoate + (6S)-5,6,7,8-tetrahydrofolate [RHEA:11824]
Step 2 of 2: 2-dehydropantoate 2-reductase (EC 1.1.1.169). Genes: Xbed_02281 (A0A1Y2SKX5), Xbed_00563 (A0A1Y2SQH9)
  (R)-pantoate + NADP(+) = 2-dehydropantoate + NADPH + H(+) [RHEA:16233]

Sub-pathway: (R)-pantothenate from (R)-pantoate and beta-alanine
Step 1 of 1: pantoate--beta-alanine ligase (AMP-forming) (EC 6.3.2.1). Genes: panC (Xbed_00181, A0A1Y2SU80)
  (R)-pantoate + beta-alanine + ATP = (R)-pantothenate + AMP + diphosphate + H(+) [RHEA:10912]

Pathway: (R)-pantothenate biosynthesis (cofactor biosynthesis) in Xenorhabdus beddingii.
